Organism: Lolium perenne
Source: MapMan bin assignment (PLAZA 5.0)

Chorismate mutase (3):
V3.Lp_chr3_0G16640, V3.Lp_chr6_0G5450, V3.Lp_chr7_0.1G5362

Prephenate aminotransferase (1):
V3.Lp_chr4_0G16348

Arogenate dehydrogenase (3):
V3.Lp_chr7_0.1G8714, V3.Lp_chr7_0.1G10536, V3.Lp_chr7_0.1G10534

Arogenate dehydratase (9):
V3.Lp_chr7_0.1G5976, V3.Lp_chr4_0G19568, V3.Lp_chr2_0G15226, V3.Lp_chr2_0G15234, V3.Lp_chr2_0G15216, V3.Lp_chr2_0G15222, V3.Lp_chr2_0G15202, V3.Lp_chr5_0G18792, V3.Lp_chr2_0G686

MapMan bin: Amino acid metabolism > biosynthesis > shikimate family > phenylalanine and tyrosine
Identifier: 4.1.5.2
Parent bin: Amino acid metabolism > biosynthesis > shikimate family
Child terms with annotated genes: Amino acid metabolism > biosynthesis > shikimate family > phenylalanine and tyrosine > chorismate mutase (3); Amino acid metabolism > biosynthesis > shikimate family > phenylalanine and tyrosine > prephenate aminotransferase (PPA-AT) (1); Amino acid metabolism > biosynthesis > shikimate family > phenylalanine and tyrosine > arogenate dehydrogenase (ADH) (3); Amino acid metabolism > biosynthesis > shikimate family > phenylalanine and tyrosine > arogenate dehydratase (ADT) (9)
